Organism: Durio zibethinus
Source: MapMan bin assignment (PLAZA 5.0)

Genes assigned to this bin (3):
- Duzib187G0678
- Duzib213G0141
- Duzib213G0888

MapMan bin: Protein modification > glycosylation > N-linked glycosylation > dolichol-phosphate-linked oligosaccharide precursor assembly > alpha-1,2-mannosyltransferase (ALG9)
Identifier: 18.1.1.4.8
Parent bin: Protein modification > glycosylation > N-linked glycosylation > dolichol-phosphate-linked oligosaccharide precursor assembly
